Organism: Anabarilius grahami. Proteins placed by automatic annotation (unreviewed entries).

Sub-pathway: CTP from UDP
Step 2 of 2: CTP synthase (glutamine hydrolyzing) (EC 6.3.4.2). Genes: DPX16_13753 (A0A3N0XRX0), DPX16_17333 (A0A3N0Y0E3)
  UTP + L-glutamine + ATP + H2O = CTP + L-glutamate + ADP + phosphate + 2 H(+) [RHEA:26426]

Pathway: CTP biosynthesis via de novo pathway (pyrimidine metabolism) in Anabarilius grahami.
